Organism: Hyphomonas oceanitis SCH89. Proteins placed by automatic annotation (unreviewed entries).

Member: D-glycero-beta-D-manno-heptose-7-phosphate kinase (EC 2.7.1.167); D-glycero-beta-D-manno-heptose 1-phosphate adenylyltransferase (EC 2.7.7.70). Genes: hldE (HOC_16266, A0A059G382)
  D-glycero-beta-D-manno-heptose 7-phosphate + ATP = D-glycero-beta-D-manno-heptose 1,7-bisphosphate + ADP + H(+) [RHEA:27473]
  D-glycero-beta-D-manno-heptose 1-phosphate + ATP + H(+) = ADP-D-glycero-beta-D-manno-heptose + diphosphate [RHEA:27465]
Member: lipid IVA 3-deoxy-D-manno-octulosonic acid transferase (EC 2.4.99.12). Genes: HOC_11613 (A0A059G6V1)
  lipid IVA (E. coli) + CMP-3-deoxy-beta-D-manno-octulosonate = alpha-Kdo-(2->6)-lipid IVA (E. coli) + CMP + H(+) [RHEA:28066]

Pathway: LPS core biosynthesis (bacterial outer membrane biogenesis) in Hyphomonas oceanitis SCH89.
